Tyrosine metabolism - Armigeres subalbatus
KEGG pathway asua00350
Organism: Armigeres subalbatus (Eukaryotes > Animals > Insects > Diptera)
Genes are placed on KEGG's reference pathway by orthology. The organism may not use every step.
Class: Metabolism > Amino acid metabolism

Tyrosine degradation, tyrosine => homogentisate (module M00044, complete in this genome):
1) L-Tyrosine <=> 3-(4-Hydroxyphenyl)pyruvate. L-Tyrosine + 2-Oxoglutarate <=> 3-(4-Hydroxyphenyl)pyruvate + L-Glutamate (R00734, EC 2.6.1.1, 2.6.1.5). Catalysed by tyrosine aminotransferase: Tat (134205871), 134211034; aspartate aminotransferase, cytoplasmic: Got1 (134226252); aspartate aminotransferase, mitochondrial: Got2 (134212489).
2) 3-(4-Hydroxyphenyl)pyruvate => Homogentisate. 3-(4-Hydroxyphenyl)pyruvate + Oxygen <=> Homogentisate + CO2 (R02521, EC 1.13.11.27). Catalysed by 4-hydroxyphenylpyruvate dioxygenase: 134225580.
3) Homogentisate => 4-Maleylacetoacetate. Homogentisate + Oxygen <=> 4-Maleylacetoacetate (R02519, EC 1.13.11.5). Catalysed by homogentisate 1,2-dioxygenase: hgo (134212669).
4) 4-Maleylacetoacetate <=> 4-Fumarylacetoacetate (R03181, EC 5.2.1.2). Catalysed by maleylacetoacetate isomerase: 134225762.
5) 4-Fumarylacetoacetate => Acetoacetate + Fumarate. Acetoacetate + Fumarate <=> 4-Fumarylacetoacetate + H2O (R01364, EC 3.7.1.2). Catalysed by fumarylacetoacetase: Faa (134215813).

Catecholamine biosynthesis, tyrosine => dopamine => noradrenaline => adrenaline (module M00042, partly present):
1) L-Tyrosine => 3,4-Dihydroxy-L-phenylalanine. L-Tyrosine + Oxygen <=> 3,4-Dihydroxy-L-phenylalanine + H2O (R00731, EC 1.14.18.1). Catalysed by tyrosinase: 134211140, 134211486, 134211487, 134211488, 134215173, 134215447, 134227904. Alternatively: Tetrahydrobiopterin + L-Tyrosine + Oxygen <=> 3,4-Dihydroxy-L-phenylalanine + Dihydrobiopterin + H2O (R01815, EC 1.14.16.2). Catalysed by tyrosine 3-monooxygenase: ple (134218485).
2) 3,4-Dihydroxy-L-phenylalanine => Dopamine. 3,4-Dihydroxy-L-phenylalanine <=> Dopamine + CO2 (R02080, EC 4.1.1.28). Catalysed by aromatic-L-amino-acid/L-tryptophan decarboxylase: 134213323.
3) Dopamine => L-Noradrenaline. Dopamine + 2 Ascorbate + Oxygen <=> L-Noradrenaline + 2 Monodehydroascorbate + H2O (R02535, EC 1.14.17.1). Catalysed by dopamine beta-monooxygenase: 134204518, Tbh (134207195).
4) L-Noradrenaline => L-Adrenaline. Reaction R02533. No gene is listed for this step.

Further reactions:
3,4-Dihydroxy-L-phenylalanine => 3,4-Dihydroxyphenylacetaldehyde. 3,4-Dihydroxy-L-phenylalanine + Oxygen + H2O <=> 3,4-Dihydroxyphenylacetaldehyde + CO2 + Ammonia + Hydrogen peroxide (R11916, EC 4.1.1.107). Catalysed by 3,4-dihydroxyphenylacetaldehyde synthase: 134217565.
3,4-Dihydroxyphenylacetaldehyde => 3,4-Dihydroxyphenylacetate. 3,4-Dihydroxyphenylacetaldehyde + NAD+ + H2O <=> 3,4-Dihydroxyphenylacetate + NADH + H+ (R03300, EC 1.2.1.5). Catalysed by aldehyde dehydrogenase (NAD(P)+): 134211509.
3,4-Dihydroxyphenylacetaldehyde => 3,4-Dihydroxyphenylacetate. 3,4-Dihydroxyphenylacetaldehyde + NADP+ + H2O <=> 3,4-Dihydroxyphenylacetate + NADPH + H+ (R03302, EC 1.2.1.5). Catalysed by aldehyde dehydrogenase (NAD(P)+): 134211509.
L-Dopachrome <=> 5,6-Dihydroxyindole-2-carboxylate (R03673, EC 5.3.3.12). Catalysed by dopachrome tautomerase: 134208227, 134223418, 134223441.
5,6-Dihydroxyindole => Indole-5,6-quinone. 2 5,6-Dihydroxyindole + Oxygen <=> 2 Indole-5,6-quinone + 2 H2O (R04884, EC 1.14.18.1). Catalysed by tyrosinase: 134211140, 134211486, 134211487, 134211488, 134215173, 134215447, 134227904.
L-Tyrosine => Tyramine. L-Tyrosine <=> Tyramine + CO2 (R00736, EC 4.1.1.28). Catalysed by aromatic-L-amino-acid/L-tryptophan decarboxylase: 134213323.
Tyramine => 4-Hydroxyphenylacetaldehyde. Tyramine + H2O + Oxygen <=> 4-Hydroxyphenylacetaldehyde + Ammonia + Hydrogen peroxide (R02382, EC 1.4.3.4). Catalysed by monoamine oxidase: shps (134224064).
4-Hydroxyphenylacetaldehyde <=> 4-Hydroxyphenylacetate. 4-Hydroxyphenylacetaldehyde + NAD+ + H2O <=> 4-Hydroxyphenylacetate + NADH + H+ (R02695, EC 1.2.1.5). Catalysed by aldehyde dehydrogenase (NAD(P)+): 134211509.
3-Fumarylpyruvate => Pyruvate + Fumarate. 3-Fumarylpyruvate + H2O <=> Fumarate + Pyruvate (R01085, EC 3.7.1.5). Catalysed by acylpyruvate hydrolase: 134219221.
4-Hydroxyphenylacetaldehyde <=> 4-Hydroxyphenylacetate. 4-Hydroxyphenylacetaldehyde + NADP+ + H2O <=> 4-Hydroxyphenylacetate + NADPH + H+ (R02697, EC 1.2.1.5). Catalysed by aldehyde dehydrogenase (NAD(P)+): 134211509.
L-Tyrosine => Dopaquinone. 3,4-Dihydroxy-L-phenylalanine + L-Tyrosine + Oxygen <=> Dopaquinone + 3,4-Dihydroxy-L-phenylalanine + H2O (R02078, EC 1.14.18.1). Catalysed by tyrosinase: 134211140, 134211486, 134211487, 134211488, 134215173, 134215447, 134227904.
Dopamine => 3,4-Dihydroxyphenylacetaldehyde. Dopamine + H2O + Oxygen <=> 3,4-Dihydroxyphenylacetaldehyde + Ammonia + Hydrogen peroxide (R04300, EC 1.4.3.4). Catalysed by monoamine oxidase: shps.
3-Methoxytyramine => 3-Methoxy-4-hydroxyphenylacetaldehyde. 3-Methoxytyramine + H2O + Oxygen <=> 3-Methoxy-4-hydroxyphenylacetaldehyde + Hydrogen peroxide + Ammonia (R04890, EC 1.4.3.4). Catalysed by monoamine oxidase: shps.
3-Methoxy-4-hydroxyphenylacetaldehyde => Homovanillate. 3-Methoxy-4-hydroxyphenylacetaldehyde + NAD+ + H2O <=> Homovanillate + NADH + H+ (R04888, EC 1.2.1.5). Catalysed by aldehyde dehydrogenase (NAD(P)+): 134211509.
3-Methoxy-4-hydroxyphenylacetaldehyde => Homovanillate. 3-Methoxy-4-hydroxyphenylacetaldehyde + NADP+ + H2O <=> Homovanillate + NADPH + H+ (R04889, EC 1.2.1.5). Catalysed by aldehyde dehydrogenase (NAD(P)+): 134211509.
L-Noradrenaline => 3,4-Dihydroxymandelaldehyde. L-Noradrenaline + H2O + Oxygen <=> 3,4-Dihydroxymandelaldehyde + Ammonia + Hydrogen peroxide (R02532, EC 1.4.3.4). Catalysed by monoamine oxidase: shps.
3,4-Dihydroxymandelaldehyde <=> 3,4-Dihydroxymandelate. 3,4-Dihydroxymandelaldehyde + NAD+ + H2O <=> 3,4-Dihydroxymandelate + NADH + H+ (R04882, EC 1.2.1.5). Catalysed by aldehyde dehydrogenase (NAD(P)+): 134211509.
3,4-Dihydroxymandelaldehyde <=> 3,4-Dihydroxymandelate. 3,4-Dihydroxymandelaldehyde + NADP+ + H2O <=> 3,4-Dihydroxymandelate + NADPH + H+ (R04883, EC 1.2.1.5). Catalysed by aldehyde dehydrogenase (NAD(P)+): 134211509.
L-Normetanephrine => 3-Methoxy-4-hydroxyphenylglycolaldehyde. L-Normetanephrine + H2O + Oxygen <=> 3-Methoxy-4-hydroxyphenylglycolaldehyde + Ammonia + Hydrogen peroxide (R04893, EC 1.4.3.4). Catalysed by monoamine oxidase: shps.
3-Methoxy-4-hydroxyphenylglycolaldehyde => 3-Methoxy-4-hydroxymandelate. 3-Methoxy-4-hydroxyphenylglycolaldehyde + NAD+ + H2O <=> 3-Methoxy-4-hydroxymandelate + NADH + H+ (R04891, EC 1.2.1.5). Catalysed by aldehyde dehydrogenase (NAD(P)+): 134211509.
3-Methoxy-4-hydroxyphenylglycolaldehyde => 3-Methoxy-4-hydroxymandelate. 3-Methoxy-4-hydroxyphenylglycolaldehyde + NADP+ + H2O <=> 3-Methoxy-4-hydroxymandelate + NADPH + H+ (R04892, EC 1.2.1.5). Catalysed by aldehyde dehydrogenase (NAD(P)+): 134211509.
L-Adrenaline => 3,4-Dihydroxymandelaldehyde. L-Adrenaline + H2O + Oxygen <=> 3,4-Dihydroxymandelaldehyde + Methylamine + Hydrogen peroxide (R02919, EC 1.4.3.4). Catalysed by monoamine oxidase: shps.
L-Metanephrine => 3-Methoxy-4-hydroxyphenylglycolaldehyde. L-Metanephrine + H2O + Oxygen <=> 3-Methoxy-4-hydroxyphenylglycolaldehyde + Hydrogen peroxide + Methylamine (R04894, EC 1.4.3.4). Catalysed by monoamine oxidase: shps.
3,4-Dihydroxyphenylethyleneglycol <=> 3,4-Dihydroxymandelaldehyde. 3,4-Dihydroxyphenylethyleneglycol + NAD+ <=> 3,4-Dihydroxymandelaldehyde + NADH + H+ (R04880, EC 1.1.1.1). Catalysed by S-(hydroxymethyl)glutathione dehydrogenase / alcohol dehydrogenase: Fdh (134219757), 134219778, 134225439, 134225444.

Other genes on the map:
Tdc2 (134217920): aromatic-L-amino-acid decarboxylase isoform X1 [K22329; EC 4.1.1.25]
Tdc1 (134217929): aromatic-L-amino-acid decarboxylase [K22329; EC 4.1.1.25]

Modules complete in this genome:
Tyrosine degradation, tyrosine => homogentisate (M00044)
